EMBL GEMs Lysinibacillus sinduriensis BLB 1 JCM 15800: Nucleotide Metabolism
Organism: Lysinibacillus sinduriensis BLB 1 JCM 15800
6 reactions and 5 genes.
The model file names no subsystems; reactions are grouped by the subsystem or pathway that their identifiers have in BiGG, VMH, KEGG or MetaCyc, so a group may be only a fragment of its pathway.

- AMP + Inorganic triphosphate ⇌ ADP + Diphosphate in the cytosol. Adenylate kinase (Inorganic triphosphate) (EC 2.7.4.3), encoded by WP_036200725.1.
- CMP + H+ + H2O → Ammonium + UMP in the cytosol. CMP deaminase (EC 3.5.4.12), encoded by WP_036201781.1.
- ATP + Ammonium + UTP → ADP + CTP + 2 H+ + Phosphate in the cytosol. CTP synthase  NH3 (EC 6.3.4.2), encoded by WP_036200084.1.
- H+ + H2O + 5-Methylcytosine ⇌ Ammonium + Thymine in the cytosol. 5-Methylcytosine aminohydrolase (EC 3.5.4.1), encoded by WP_036197527.1.
- NADP+ → NMN + 3',5'-cyclic adenosine monophosphate-2'-phosphate in the cytosol. Nicotinamide adenine dinucleotide phosphate cyclase, encoded by WP_036200569.1.
- H2O + 3',5'-cyclic adenosine monophosphate-2'-phosphate → CAMP + H+ + Phosphate in the cytosol. 3',5'-cyclic adenylate-2'-phosphate 2'-phosphatase, no gene assigned.

Genes: WP_036200725.1, WP_036201781.1, WP_036200084.1, WP_036197527.1, WP_036200569.1